Organism: Chenopodium quinoa
Source: MapMan bin assignment (PLAZA 5.0)

Genes assigned to this bin (1):
- AUR62012683

MapMan bin: Protein homeostasis > protein quality control > smallHsp holdase chaperone activities > class-C-V protein
Identifier: 19.1.8.5
Parent bin: Protein homeostasis > protein quality control > smallHsp holdase chaperone activities
